Organism: Aquitalea magnusonii. Proteins placed by automatic annotation (unreviewed entries).

Sub-pathway: sn-glycerol 3-phosphate from glycerol
Step 1 of 1: glycerol kinase (EC 2.7.1.30). Genes: glpK (DFR38_109127, A0A318JZB4), glpK (DLM_3908, A0A3G9GSV4)
  glycerol + ATP = sn-glycerol 3-phosphate + ADP + H(+) [RHEA:21644]

Pathway: glycerol degradation via glycerol kinase pathway (polyol metabolism) in Aquitalea magnusonii.
